Organism: Chlamydomonas reinhardtii
Source: MapMan bin assignment (MapMan 3, JGI v5.5)

Ribosome biogenesis (2):
CHLRE_01g036650v5, CHLRE_01g036700v5

MapMan bin: signalling > calcium;protein > postranslational modification > kinase;protein > postranslational modification;protein > synthesis
Parent bin: signalling > calcium;protein > postranslational modification > kinase;protein > postranslational modification;protein
Child terms with annotated genes: signalling > calcium;protein > postranslational modification > kinase;protein > postranslational modification;protein > synthesis > ribosome biogenesis (2)
